3-phosphoinositide degradation in Chlorella ohadii
Subsystem of Chlorella Ohadii GEM (fayazsoleymani/c_ohadii_GEM), a genome-scale metabolic model of Chlorella ohadii. It holds 4 reactions and 4 genes.
The model file names no subsystems; reactions are grouped by the subsystem or pathway that their identifiers have in BiGG, VMH, KEGG or MetaCyc, so a group may be only a fragment of its pathway.

- CPD-1108 [endoplasmicReticulum] + H2O [endoplasmicReticulum] + 1.66047e-05 prot_KAI7843295.1 [0] -> L-1-phosphatidyl-inositols [endoplasmicReticulum] + phosphate [endoplasmicReticulum]. phosphatidylinositol 4-phosphate 4-phosphatase, encoded by KAI7846301.1.
- 131-oxo-magnesium-protoporphyrin IX 13-monomethyl ester [thylakoidPlastid] + oxygen [thylakoidPlastid] + NADPH [thylakoidPlastid] + 3.66835e-05 prot_KAI7844557.1 [0] -> 2 H2O [thylakoidPlastid] + NADP+ [thylakoidPlastid] + 3,8-divinyl protochlorophyllide a [thylakoidPlastid]. 131-oxo-magnesium-protoporphyrin IX 13-monomethyl ester dehydrogenase;131-oxo-magnesium-protoporphyrin IX 13-monomethyl ester,NADPH:oxygen oxidoreductase (hydroxylating), encoded by KAI7840821.1.
- (3S)-2,3-epoxy-2,3-dihydrosqualene [endoplasmicReticulum] + 0.000248997 prot_KAI7837900.1 [0] -> cucurbitadienol [endoplasmicReticulum]. cucurbitadienol synthase (EC 5.4.99.33), encoded by KAI7837939.1.
- PHOSPHATIDYLINOSITOL-345-TRIPHOSPHATE [cytoplasm] + H2O [cytoplasm] + 0.00017207 prot_KAI7837900.1 [0] -> 1-PHOSPHATIDYL-1D-MYO-INOSITOL-34-BISPH [cytoplasm] + phosphate [cytoplasm]. PI(3,4,5)P3 5-phosphatase;phosphatidylinositol-3,4,5-trisphosphate 5-phosphatase;phosphatidylinositol 3,4,5-trisphosphate 5-phosphatase (EC 3.1.3.86), encoded by KAI7839018.1.

Genes: KAI7846301.1, KAI7840821.1, KAI7837939.1, KAI7839018.1